Protein homeostasis > ubiquitin-proteasome system > 26S proteasome > 20S core particle > beta-type components > component beta type-1
Amborella trichopoda, MapMan bin assignment (PLAZA 5.0)

Identifier: 19.2.5.1.2.1
Parent bin: Protein homeostasis > ubiquitin-proteasome system > 26S proteasome > 20S core particle > beta-type components

Genes assigned to this bin (1):
- ATR0626G170
